Organism: Populus trichocarpa
Source: MapMan bin assignment (PLAZA 5.0)

Genes assigned to this bin (18):
- LOC18094838 (U-box domain-containing protein 51)
- LOC18098401 (U-box domain-containing protein 35)
- LOC18107568 (U-box domain-containing protein 35)
- LOC7461773 (U-box domain-containing protein 33)
- LOC7463713 (U-box domain-containing protein 35)
- LOC7465581 (U-box domain-containing protein 35)
- LOC7470681 (U-box domain-containing protein 52)
- LOC7481538 (U-box domain-containing protein 33)
- LOC7484374 (U-box domain-containing protein 32)
- LOC7484654 (U-box domain-containing protein 34)
- LOC7485708 (U-box domain-containing protein 33)
- LOC7487224 (U-box domain-containing protein 34)
- LOC7494076 (U-box domain-containing protein 33)
- LOC7494088 (U-box domain-containing protein 33)
- Potri.004G170742
- Potri.004G170901
- Potri.014G001700
- Potri.018G147200

MapMan bin: Protein modification > phosphorylation > TKL protein kinase superfamily > RLCK-IX receptor-like protein kinase families > receptor-like protein kinase (RLCK-IXb)
Identifier: 18.4.1.39.2
Parent bin: Protein modification > phosphorylation > TKL protein kinase superfamily > RLCK-IX receptor-like protein kinase families
